AMP biosynthesis via salvage pathway in Vulcaniibacterium tengchongense

Class: Purine metabolism. Proteins placed by automatic annotation (unreviewed entries).

Sub-pathway: AMP from ADP
Step 1 of 1: adenylate kinase (EC 2.7.4.3). Genes: adk (EDC50_2633, A0A3N4V7R3)
  AMP + ATP = 2 ADP [RHEA:12973]

Sub-pathway: AMP from adenine
Step 1 of 1: adenine phosphoribosyltransferase (EC 2.4.2.7). Genes: apt (EDC50_2947, A0A3N4UXQ6)
  AMP + diphosphate = 5-phospho-alpha-D-ribose 1-diphosphate + adenine [RHEA:16609]
